Pathway: Glycolysis / Gluconeogenesis - Alicyclobacillus mengziensis
KEGG pathway afx00010
Organism: Alicyclobacillus mengziensis (Prokaryotes > Bacteria > Bacilli > Alicyclobacillus)
Genes are placed on KEGG's reference pathway by orthology. The organism may not use every step.
Class: Metabolism > Carbohydrate metabolism

Glycolysis is the process of converting glucose into pyruvate and generating small amounts of ATP (energy) and NADH (reducing power). It is a central pathway that produces important precursor metabolites: six-carbon compounds of glucose-6P and fructose-6P and three-carbon compounds of glycerone-P, glyceraldehyde-3P, glycerate-3P, phosphoenolpyruvate, and pyruvate. Acetyl-CoA, another important precursor metabolite, is produced by oxidative decarboxylation of pyruvate. When the enzyme genes of this pathway are examined in completely sequenced genomes, the reaction steps of three-carbon compounds from glycerone-P to pyruvate form a conserved core module, which is found in almost all organisms and which sometimes contains operon structures in bacterial genomes. Gluconeogenesis is a synthesis pathway of glucose from noncarbohydrate precursors. It is essentially a reversal of glycolysis with minor variations of alternative paths.

## Glycolysis (Embden-Meyerhof pathway), glucose => pyruvate (module M00001, complete in this genome)
Step 1: alpha-D-Glucose => alpha-D-Glucose 6-phosphate. ATP + alpha-D-Glucose <=> ADP + alpha-D-Glucose 6-phosphate (R01786, EC 2.7.1.2). Catalysed by glucokinase: JZ786_04075, JZ786_10635, JZ786_18290.
Step 2: alpha-D-Glucose 6-phosphate <=> D-Fructose 6-phosphate (R13199, EC 5.3.1.9). Catalysed by glucose-6-phosphate isomerase: JZ786_18405.
Step 3: D-Fructose 6-phosphate => D-Fructose 1,6-bisphosphate. ATP + D-Fructose 6-phosphate <=> ADP + D-Fructose 1,6-bisphosphate (R00756, EC 2.7.1.11). Catalysed by 6-phosphofructokinase 1: pfkA (JZ786_20405); ATP-dependent phosphofructokinase / diphosphate-dependent phosphofructokinase: JZ786_10465.
Step 4: D-Fructose 1,6-bisphosphate <=> Glycerone phosphate + D-Glyceraldehyde 3-phosphate (R01068, EC 4.1.2.13). Catalysed by fructose-bisphosphate aldolase, class I: JZ786_08775.
Step 5: Glycerone phosphate <=> D-Glyceraldehyde 3-phosphate. D-Glyceraldehyde 3-phosphate <=> Glycerone phosphate (R01015, EC 5.3.1.1). Catalysed by triosephosphate isomerase (TIM): JZ786_06290.
Step 6: D-Glyceraldehyde 3-phosphate <=> 3-Phospho-D-glyceroyl phosphate. D-Glyceraldehyde 3-phosphate + Orthophosphate + NAD+ <=> 3-Phospho-D-glyceroyl phosphate + NADH + H+ (R01061, EC 1.2.1.12). Catalysed by glyceraldehyde 3-phosphate dehydrogenase (phosphorylating): gap (JZ786_06280), gap (JZ786_11415).
Step 7: 3-Phospho-D-glyceroyl phosphate <=> 3-Phospho-D-glycerate. ATP + 3-Phospho-D-glycerate <=> ADP + 3-Phospho-D-glyceroyl phosphate (R01512, EC 2.7.2.3). Catalysed by phosphoglycerate kinase: JZ786_06285.
Step 8: 3-Phospho-D-glycerate <=> 2-Phospho-D-glycerate. 2-Phospho-D-glycerate <=> 3-Phospho-D-glycerate (R01518, EC 5.4.2.11, 5.4.2.12). Catalysed by 2,3-bisphosphoglycerate-dependent phosphoglycerate mutase: JZ786_13895; 2,3-bisphosphoglycerate-independent phosphoglycerate mutase: JZ786_06295; 2,3-bisphosphoglycerate-dependent phosphoglycerate mutase: JZ786_15245.
Step 9: 2-Phospho-D-glycerate <=> Phosphoenolpyruvate. 2-Phospho-D-glycerate <=> Phosphoenolpyruvate + H2O (R00658, EC 4.2.1.11). Catalysed by enolase 1/2/3: eno (JZ786_06300).
Step 10: Phosphoenolpyruvate => Pyruvate. ATP + Pyruvate <=> ADP + Phosphoenolpyruvate (R00200, EC 2.7.1.40). Catalysed by pyruvate kinase: pyk (JZ786_20400).

## Gluconeogenesis, oxaloacetate => fructose-6P (module M00003, complete in this genome)
Step 1: Oxaloacetate => Phosphoenolpyruvate. ATP + Oxaloacetate <=> ADP + Phosphoenolpyruvate + CO2 (R00341, EC 4.1.1.49). Catalysed by phosphoenolpyruvate carboxykinase (ATP): JZ786_23250.
Step 2: Phosphoenolpyruvate <=> 2-Phospho-D-glycerate. Reaction R00658 (eno), as in step 9 of module M00001.
Step 3: 2-Phospho-D-glycerate <=> 3-Phospho-D-glycerate. Reaction R01518 (JZ786_13895, JZ786_06295, JZ786_15245), as in step 8 of module M00001.
Step 4: 3-Phospho-D-glycerate <=> 3-Phospho-D-glyceroyl phosphate. Reaction R01512 (JZ786_06285), as in step 7 of module M00001.
Step 5: 3-Phospho-D-glyceroyl phosphate <=> D-Glyceraldehyde 3-phosphate. Reaction R01061 (gap), as in step 6 of module M00001.
Step 6: D-Glyceraldehyde 3-phosphate <=> Glycerone phosphate. Reaction R01015 (JZ786_06290), as in step 5 of module M00001.
Step 7: Glycerone phosphate + D-Glyceraldehyde 3-phosphate <=> D-Fructose 1,6-bisphosphate. Reaction R01068 (JZ786_08775), as in step 4 of module M00001.
Step 8: D-Fructose 1,6-bisphosphate => D-Fructose 6-phosphate. D-Fructose 1,6-bisphosphate + H2O <=> D-Fructose 6-phosphate + Orthophosphate (R00762, EC 3.1.3.11). Catalysed by fructose-1,6-bisphosphatase II: glpX (JZ786_00665).

## Pyruvate oxidation, pyruvate => acetyl-CoA (module M00307, complete in this genome)
Step 1: Pyruvate + Thiamin diphosphate => 2-(alpha-Hydroxyethyl)thiamine diphosphate. Pyruvate + Thiamin diphosphate <=> 2-(alpha-Hydroxyethyl)thiamine diphosphate + CO2 (R00014, EC 1.2.4.1). Catalysed by pyruvate dehydrogenase E1 component subunit alpha: pdhA (JZ786_22710), pdhA (JZ786_04285), pdhA (JZ786_20645); pyruvate dehydrogenase E1 component subunit beta: JZ786_22705, JZ786_04280, JZ786_20640.
Step 2: 2-(alpha-Hydroxyethyl)thiamine diphosphate + Enzyme N6-(lipoyl)lysine <=> [Dihydrolipoyllysine-residue acetyltransferase] S-acetyldihydrolipoyllysine + Thiamin diphosphate (R03270, EC 1.2.4.1). Catalysed by pyruvate dehydrogenase E1 component subunit alpha: pdhA; pyruvate dehydrogenase E1 component subunit beta: JZ786_22705, JZ786_04280, JZ786_20640.
Step 3: [Dihydrolipoyllysine-residue acetyltransferase] S-acetyldihydrolipoyllysine <=> Acetyl-CoA + Enzyme N6-(dihydrolipoyl)lysine. Acetyl-CoA + Enzyme N6-(dihydrolipoyl)lysine <=> CoA + [Dihydrolipoyllysine-residue acetyltransferase] S-acetyldihydrolipoyllysine (R02569, EC 2.3.1.12). Catalysed by pyruvate dehydrogenase E2 component (dihydrolipoyllysine-residue acetyltransferase): JZ786_22700, JZ786_04275, JZ786_20635, JZ786_22255.
- Alternative to steps 1-3: Pyruvate => Acetyl-CoA. Pyruvate + CoA + NAD+ <=> Acetyl-CoA + CO2 + NADH + H+ (R00209, EC 1.2.1.104). Catalysed by pyruvate dehydrogenase E1 component subunit alpha: pdhA; pyruvate dehydrogenase E1 component subunit beta: JZ786_22705, JZ786_04280, JZ786_20640; dihydrolipoyl dehydrogenase: lpdA (JZ786_04270), lpdA (JZ786_14755); pyruvate dehydrogenase E2 component (dihydrolipoyllysine-residue acetyltransferase): JZ786_22700, JZ786_04275, JZ786_20635, JZ786_22255. Alternatively: 2 Reduced ferredoxin + Acetyl-CoA + CO2 + 2 H+ <=> 2 Oxidized ferredoxin + Pyruvate + CoA (R01196, EC 1.2.7.1, 1.2.7.11). Catalysed by pyruvate ferredoxin oxidoreductase alpha subunit: JZ786_11145; pyruvate ferredoxin oxidoreductase gamma subunit: JZ786_11140; 2-oxoglutarate/2-oxoacid ferredoxin oxidoreductase subunit alpha: JZ786_01890, JZ786_04710, JZ786_09725; 2-oxoglutarate/2-oxoacid ferredoxin oxidoreductase subunit beta: JZ786_01895, JZ786_04715, JZ786_09720.
Step 4: Enzyme N6-(dihydrolipoyl)lysine <=> Enzyme N6-(lipoyl)lysine. Enzyme N6-(dihydrolipoyl)lysine + NAD+ <=> Enzyme N6-(lipoyl)lysine + NADH + H+ (R07618, EC 1.8.1.4). Catalysed by dihydrolipoyl dehydrogenase: lpdA.

## Further reactions
- alpha-D-Glucose <=> beta-D-Glucose (R01602, EC 5.1.3.3). Catalysed by aldose 1-epimerase: JZ786_22480.
- beta-D-Glucose => beta-D-Glucose 6-phosphate. ATP + beta-D-Glucose <=> ADP + beta-D-Glucose 6-phosphate (R01600, EC 2.7.1.2). Catalysed by glucokinase: JZ786_04075, JZ786_10635, JZ786_18290.
- alpha-D-Glucose 6-phosphate <=> beta-D-Glucose 6-phosphate (R02739, EC 5.3.1.9). Catalysed by glucose-6-phosphate isomerase: JZ786_18405.
- alpha-D-Glucose 6-phosphate <=> beta-D-Fructose 6-phosphate (R02740, EC 5.3.1.9). Catalysed by glucose-6-phosphate isomerase: JZ786_18405.
- D-Fructose 6-phosphate <=> D-Fructose 1,6-bisphosphate. Diphosphate + D-Fructose 6-phosphate <=> Orthophosphate + D-Fructose 1,6-bisphosphate (R00764, EC 2.7.1.90). Catalysed by ATP-dependent phosphofructokinase / diphosphate-dependent phosphofructokinase: JZ786_10465.
- Pyruvate <=> Phosphoenolpyruvate. ATP + Pyruvate + Orthophosphate <=> AMP + Phosphoenolpyruvate + Diphosphate (R00206, EC 2.7.9.1). Catalysed by pyruvate, orthophosphate dikinase: JZ786_16435.
- Acetate => Acetyl-CoA. ATP + Acetate + CoA <=> AMP + Diphosphate + Acetyl-CoA (R00235, EC 6.2.1.1). Catalysed by acetyl-CoA synthetase: acs (JZ786_01020), acs (JZ786_03890), JZ786_08955.
- Acetaldehyde <=> Acetate. Acetaldehyde + NAD+ + H2O <=> Acetate + NADH + H+ (R00710, EC 1.2.1.3). Catalysed by aldehyde dehydrogenase (NAD+): JZ786_10680, JZ786_13230.
- (S)-Lactate <=> Pyruvate. (S)-Lactate + NAD+ <=> Pyruvate + NADH + H+ (R00703, EC 1.1.1.27). Catalysed by L-lactate dehydrogenase: JZ786_22725.
- Ethanol <=> Acetaldehyde. Ethanol + NAD+ <=> Acetaldehyde + NADH + H+ (R00754, EC 1.1.1.1). Catalysed by alcohol dehydrogenase: JZ786_02195, JZ786_16995; S-(hydroxymethyl)glutathione dehydrogenase / alcohol dehydrogenase: JZ786_22385; alcohol dehydrogenase, propanol-preferring: JZ786_19245.
- D-Glucose 1-phosphate <=> alpha-D-Glucose 6-phosphate (R00959, EC 5.4.2.2). Catalysed by phosphoglucomutase: JZ786_03705.
- Ethanol <=> Acetaldehyde. Ethanol + 2 Ferricytochrome c <=> 2 Ferrocytochrome c + Acetaldehyde + 2 H+ (R05198, EC 1.1.2.8). Catalysed by alcohol dehydrogenase (cytochrome c): JZ786_13650, JZ786_14040.

## Compounds on the reference map, across all species
Pyruvate; Acetyl-CoA; D-Glucose; Acetate; Oxaloacetate; Thiamin diphosphate; Phosphoenolpyruvate; Acetaldehyde; D-Fructose 6-phosphate; D-Glucose 1-phosphate; Glycerone phosphate; D-Glyceraldehyde 3-phosphate; (S)-Lactate; 3-Phospho-D-glycerate; beta-D-Glucose; 3-Phospho-D-glyceroyl phosphate; alpha-D-Glucose; D-Fructose 1,6-bisphosphate; Ethanol; 2-Phospho-D-glycerate; alpha-D-Glucose 6-phosphate; 2,3-Bisphospho-D-glycerate; beta-D-Glucose 6-phosphate; Salicin; 2-(alpha-Hydroxyethyl)thiamine diphosphate; Arbutin; Arbutin 6-phosphate; Salicin 6-phosphate; Enzyme N6-(lipoyl)lysine; Enzyme N6-(dihydrolipoyl)lysine; [Dihydrolipoyllysine-residue acetyltransferase] S-acetyldihydrolipoyllysine

## Modules complete in this genome
- Glycolysis, core module involving three-carbon compounds (M00002)
- Gluconeogenesis, oxaloacetate => fructose-6P (M00003)
- Glycolysis (Embden-Meyerhof pathway), glucose => pyruvate (M00001)
- Pyruvate oxidation, pyruvate => acetyl-CoA (M00307)

## Related pathways
- Citrate cycle (TCA cycle); Pentose phosphate pathway; Starch and sucrose metabolism; Pyruvate metabolism; Propanoate metabolism; Carbon fixation by Calvin cycle
